Biotin biosynthesis in Pseudomonas brassicacearum

Class: Cofactor biosynthesis. Proteins placed by automatic annotation (unreviewed entries).

Sub-pathway: 7,8-diaminononanoate from 8-amino-7-oxononanoate (SAM route)
Step 1 of 1: adenosylmethionine--8-amino-7-oxononanoate transaminase (EC 2.6.1.62). Genes: bioA (BK659_17985, A0A423H3V3), bioA (BK660_18825, A0A423I0H6)
  (8S)-8-amino-7-oxononanoate + S-adenosyl-L-methionine = S-adenosyl-4-methylsulfanyl-2-oxobutanoate + (7R,8S)-7,8-diammoniononanoate [RHEA:16861]

Sub-pathway: biotin from 7,8-diaminononanoate
Step 1 of 2: dethiobiotin synthase (EC 6.3.3.3). Genes: bioD (BK659_18495, A0A423H463), bioD (BK660_08870, A0A423I9R9)
  (7R,8S)-7,8-diammoniononanoate + CO2 + ATP = (4R,5S)-dethiobiotin + ADP + phosphate + 3 H(+) [RHEA:15805]
Step 2 of 2: biotin synthase (EC 2.8.1.6). Genes: bioB (BK659_18475, A0A423H437), bioB (BK660_08850, A0A423I9T3)
  (4R,5S)-dethiobiotin + (sulfur carrier)-SH + 2 reduced [2Fe-2S]-[ferredoxin] + 2 S-adenosyl-L-methionine = (sulfur carrier)-H + biotin + 2 5'-deoxyadenosine + 2 L-methionine + 2 oxidized [2Fe-2S]-[ferredoxin] [RHEA:22060]

Not placed at a step:
Member: malonyl-[acyl-carrier protein] O-methyltransferase (EC 2.1.1.197). Genes: bioC (BK659_18490, A0A423H435), bioC (BK660_08865, A0A423I9X0)
  malonyl-[ACP] + S-adenosyl-L-methionine = malonyl-[ACP] methyl ester + S-adenosyl-L-homocysteine [RHEA:17105]
Member: 8-amino-7-oxononanoate synthase (EC 2.3.1.47). Genes: bioF (BK659_18480, A0A423H475), bioF (BK660_08855, A0A423I9U5)
  6-carboxyhexanoyl-[ACP] + L-alanine + H(+) = (8S)-8-amino-7-oxononanoate + holo-[ACP] + CO2 [RHEA:42288]
